Protein glycosylation in Frieseomelitta varia

Class: Protein modification. Proteins placed by automatic annotation (unreviewed entries).

Member: alpha-1,3-mannosyl-glycoprotein 2-beta-N-acetylglucosaminyltransferase (EC 2.4.1.101). Genes: E2986_04718 (A0A833S0F6)
  N(4)-(alpha-D-Man-(1->3)-[alpha-D-Man-(1->3)-[alpha-D-Man-(1->6)]-alpha-D-Man-(1->6)]-beta-D-Man-(1->4)-beta-D-GlcNAc-(1->4)-beta-D-GlcNAc)-L-asparaginyl-[protein] (N-glucan mannose isomer 5A1,2) + UDP-N-acetyl-alpha-D-glucosamine = N(4)-{beta-D-GlcNAc-(1->2)-alpha-D-Man-(1->3)-[alpha-D-Man-(1->3)-[alpha-D-Man-(1->6)]-alpha-D-Man-(1->6)]-beta-D-Man-(1->4)-beta-D-GlcNAc-(1->4)-beta-D-GlcNAc}-L-asparaginyl-[protein] + UDP + H(+) [RHEA:11456]
Member: alpha-1,6-mannosyl-glycoprotein 2-beta-N-acetylglucosaminyltransferase (EC 2.4.1.143). Genes: E2986_13752 (A0A833SMQ9)
  an N(4)-{beta-D-GlcNAc-(1->2)-alpha-D-Man-(1->3)-[alpha-D-Man-(1->6)]-beta-D-Man-(1->4)-beta-D-GlcNAc-(1->4)-beta-D-GlcNAc}-L-asparaginyl-[protein] + UDP-N-acetyl-alpha-D-glucosamine = N(4)-{beta-D-GlcNAc-(1->2)-alpha-D-Man-(1->3)-[beta-D-GlcNAc-(1->2)-alpha-D-Man-(1->6)]-beta-D-Man-(1->4)-beta-D-GlcNAc-(1->4)-beta-D-GlcNAc}-L-asparaginyl-[protein] + UDP + H(+) [RHEA:12941]
Member: glycoprotein 6-alpha-L-fucosyltransferase (EC 2.4.1.68). Genes: E2986_04156 (A0A833VXU7)
  N(4)-{beta-D-GlcNAc-(1->2)-alpha-D-Man-(1->3)-[beta-D-GlcNAc-(1->2)-alpha-D-Man-(1->6)]-beta-D-Man-(1->4)-beta-D-GlcNAc-(1->4)-beta-D-GlcNAc}-L-asparaginyl-[protein] + GDP-beta-L-fucose = an N(4)-{beta-D-GlcNAc-(1->2)-alpha-D-Man-(1->3)-[beta-D-GlcNAc-(1->2)-alpha-D-Man-(1->6)]-beta-D-Man-(1->4)-beta-D-GlcNAc-(1->4)-[alpha-L-Fuc-(1->6)]-beta-D-GlcNAc}-L-asparaginyl-[protein] + GDP + H(+) [RHEA:12985]
Member: UDP-N-acetylglucosamine--dolichyl-phosphate N-acetylglucosaminephosphotransferase (EC 2.7.8.15). Genes: E2986_11626 (A0A833RX20)
  a di-trans,poly-cis-dolichyl phosphate + UDP-N-acetyl-alpha-D-glucosamine = an N-acetyl-alpha-D-glucosaminyl-diphospho-di-trans,poly-cis-dolichol + UMP [RHEA:13289]
Member: dolichyldiphosphatase (EC 3.6.1.43). Genes: E2986_05774 (A0A833RTY1)
  a di-trans,poly-cis-dolichyl diphosphate + H2O = a di-trans,poly-cis-dolichyl phosphate + phosphate + H(+) [RHEA:14385]
Member: xylosylprotein 4-beta-galactosyltransferase (EC 2.4.1.133). Genes: E2986_07850 (A0A833VPY0)
  3-O-(beta-D-xylosyl)-L-seryl-[protein] + UDP-alpha-D-galactose = 3-O-(beta-D-galactosyl-(1->4)-beta-D-xylosyl)-L-seryl-[protein] + UDP + H(+) [RHEA:15297]
Member: dolichyl-diphosphooligosaccharide--protein glycotransferase (EC 2.4.99.18). Genes: E2986_01598 (A0A833RFD3), E2986_08394 (A0A833W0F7)
  a di-trans,poly-cis-dolichyl diphosphooligosaccharide + L-asparaginyl-[protein] = N(4)-(oligosaccharide-(1->4)-N-acetyl-beta-D-glucosaminyl-(1->4)-N-acetyl-beta-D-glucosaminyl)-L-asparaginyl-[protein] + a di-trans,poly-cis-dolichyl diphosphate + H(+) [RHEA:22980]
Member: galactosylgalactosylxylosylprotein 3-beta-glucuronosyltransferase (EC 2.4.1.135). Genes: E2986_01914 (A0A833REF7), E2986_04134 (A0A833RX73)
  3-O-(beta-D-galactosyl-(1->3)-beta-D-galactosyl-(1->4)-beta-D-xylosyl)-L-seryl-[protein] + UDP-alpha-D-glucuronate = 3-O-(beta-D-GlcA-(1->3)-beta-D-Gal-(1->3)-beta-D-Gal-(1->4)-beta-D-Xyl)-L-seryl-[protein] + UDP + H(+) [RHEA:24168]
Member: GDP-Man:Man1GlcNAc2-PP-dolichol alpha-1,3-mannosyltransferase (EC 2.4.1.132); GDP-Man:Man2GlcNAc2-PP-dolichol alpha-1,6-mannosyltransferase (EC 2.4.1.257). Genes: E2986_07355 (A0A833WA48)
  a beta-D-Man-(1->4)-beta-D-GlcNAc-(1->4)-alpha-D-GlcNAc-diphospho-di-trans,poly-cis-dolichol + GDP-alpha-D-mannose = an alpha-D-Man-(1->3)-beta-D-Man-(1->4)-beta-D-GlcNAc-(1->4)-alpha-D-GlcNAc-diphospho-di-trans,poly-cis-dolichol + GDP + H(+) [RHEA:29515]
  an alpha-D-Man-(1->3)-beta-D-Man-(1->4)-beta-D-GlcNAc-(1->4)-alpha-D-GlcNAc-diphospho-di-trans,poly-cis-dolichol + GDP-alpha-D-mannose = an alpha-D-Man-(1->3)-[alpha-D-Man-(1->6)]-beta-D-Man-(1->4)-beta-D-GlcNAc-(1->4)-alpha-D-GlcNAc-diphospho-di-trans,poly-cis-dolichol + GDP + H(+) [RHEA:29519]
Member: GDP-Man:Man3GlcNAc2-PP-dolichol alpha-1,2-mannosyltransferase (EC 2.4.1.131). Genes: E2986_04356 (A0A833S1V3)
  an alpha-D-Man-(1->3)-[alpha-D-Man-(1->6)]-beta-D-Man-(1->4)-beta-D-GlcNAc-(1->4)-alpha-D-GlcNAc-diphospho-di-trans,poly-cis-dolichol + 2 GDP-alpha-D-mannose = an alpha-D-Man-(1->2)-alpha-D-Man-(1->2)-alpha-D-Man-(1->3)-[alpha-D-Man-(1->6)]-beta-D-Man-(1->4)-beta-D-GlcNAc-(1->4)-alpha-D-GlcNAc-diphospho-di-trans,poly-cis-dolichol + 2 GDP + 2 H(+) [RHEA:29523]
Member: dolichyl-P-Man:Man7GlcNAc2-PP-dolichol alpha-1,6-mannosyltransferase (EC 2.4.1.260). Genes: E2986_07871 (A0A833VVZ5)
  an alpha-D-Man-(1->2)-alpha-D-Man-(1->2)-alpha-D-Man-(1->3)-[alpha-D-Man-(1->2)-alpha-D-Man-(1->3)-alpha-D-Man-(1->6)]-beta-D-Man-(1->4)-beta-D-GlcNAc-(1->4)-alpha-D-GlcNAc-diphospho-di-trans,poly-cis-dolichol + a di-trans,poly-cis-dolichyl beta-D-mannosyl phosphate = an alpha-D-Man-(1->2)-alpha-D-Man-(1->2)-alpha-D-Man-(1->3)-[alpha-D-Man-(1->2)-alpha-D-Man-(1->3)-[alpha-D-Man-(1->6)]-alpha-D-Man-(1->6)]-beta-D-Man-(1->4)-beta-D-GlcNAc-(1->4)-alpha-D-GlcNAc-diphospho-di-trans,poly-cis-dolichol + a di-trans,poly-cis-dolichyl phosphate + H(+) [RHEA:29535]
Member. Genes: E2986_03774 (A0A833VRA6)
  3-O-[beta-D-Xyl-(1->4)-Rib-ol-P-Rib-ol-P-3-beta-D-GalNAc-(1->3)-beta-D-GlcNAc-(1->4)-(O-6-P-alpha-D-Man)]-Thr-[protein] + UDP-alpha-D-glucuronate = 3-O-[beta-D-GlcA-(1->3)-beta-D-Xyl-(1->4)-Rib-ol-P-Rib-ol-P-3-beta-D-GalNAc-(1->3)-beta-D-GlcNAc-(1->4)-(O-6-P-alpha-D-Man)]-Thr-[protein] + UDP + H(+) [RHEA:46860]
Member: polypeptide N-acetylgalactosaminyltransferase (EC 2.4.1.41). Genes: E2986_02753 (A0A833RPZ6), E2986_10829 (A0A833S1R1)
  L-threonyl-[protein] + UDP-N-acetyl-alpha-D-galactosamine = a 3-O-[N-acetyl-alpha-D-galactosaminyl]-L-threonyl-[protein] + UDP + H(+) [RHEA:52424]
  L-seryl-[protein] + UDP-N-acetyl-alpha-D-galactosamine = a 3-O-[N-acetyl-alpha-D-galactosaminyl]-L-seryl-[protein] + UDP + H(+) [RHEA:23956]
Member: ditrans,polycis-polyprenyl diphosphate synthase [(2E,6E)-farnesyl diphosphate specific] (EC 2.5.1.87). Genes: E2986_03954 (A0A833R848)
  n isopentenyl diphosphate + (2E,6E)-farnesyl diphosphate = a di-trans,poly-cis-polyprenyl diphosphate + n diphosphate [RHEA:53008]
Member: dolichyl-phosphate-mannose--protein mannosyltransferase (EC 2.4.1.109). Genes: E2986_04731 (A0A833RHQ6), E2986_03493 (A0A833RXU9), E2986_07502 (A0A833S3R1)
  a di-trans,poly-cis-dolichyl beta-D-mannosyl phosphate + L-threonyl-[protein] = 3-O-(alpha-D-mannosyl)-L-threonyl-[protein] + a di-trans,poly-cis-dolichyl phosphate + H(+) [RHEA:53396]
  a di-trans,poly-cis-dolichyl beta-D-mannosyl phosphate + L-seryl-[protein] = 3-O-(alpha-D-mannosyl)-L-seryl-[protein] + a di-trans,poly-cis-dolichyl phosphate + H(+) [RHEA:17377]
Member: peptide-O-fucosyltransferase (EC 2.4.1.221). Genes: E2986_08822 (A0A833SJ53)
  L-threonyl-[protein] + GDP-beta-L-fucose = 3-O-(alpha-L-fucosyl)-L-threonyl-[protein] + GDP + H(+) [RHEA:70491]
  L-seryl-[protein] + GDP-beta-L-fucose = 3-O-(alpha-L-fucosyl)-L-seryl-[protein] + GDP + H(+) [RHEA:63644]
Member: polyprenal reductase (EC 1.3.1.94). Genes: E2986_10488 (A0A833RPB1)
  a di-trans,poly-cis-dolichal + NADP(+) = a di-trans,poly-cis-polyprenal + NADPH + H(+) [RHEA:80727]
Other members. Genes: E2986_01215 (A0A833R809), E2986_00656 (A0A833RF62), E2986_07133 (A0A833RPP4), E2986_13845 (A0A833RRE2), E2986_03818 (A0A833RRF8), E2986_03350 (A0A833RS12), E2986_00508 (A0A833RSA7), E2986_13154 (A0A833RU98), E2986_10199 (A0A833RUZ3), E2986_11965 (A0A833RYZ0), E2986_07409 (A0A833S0Z2), E2986_02414 (A0A833S1E2), E2986_06233 (A0A833S1M4), E2986_00101 (A0A833S2M1), E2986_11741 (A0A833S6N7), E2986_09310 (A0A833W0H2), E2986_04940 (A0A833W7F7), E2986_01029 (A0A833W7G5), E2986_04715 (A0A833W8C1), E2986_11681 (A0A833WAG9), E2986_07375 (A0A833WAT3)
